A KEGG organism pathway
Organism: Crenobacter cavernae (Prokaryotes > Bacteria > Betaproteobacteria > Crenobacter)
Derived from the reference map by orthology, which does not show that the pathway is active here.

Reactions
Catechol => cis,cis-Muconate. Catechol + Oxygen <=> cis,cis-Muconate (R00817, EC 1.13.11.1). Catalysed by catechol 1,2-dioxygenase: DWG20_05665.
Cyclohexane-1-carboxylate => trans-4-Hydroxycyclohexanecarboxylate. Cyclohexane-1-carboxylate + 2 Reduced ferredoxin + Oxygen + 2 H+ <=> trans-4-Hydroxycyclohexanecarboxylate + 2 Oxidized ferredoxin + H2O (R13327, EC 1.14.15.40). Catalysed by ferredoxin, 2Fe-2S: fdx (DWG20_08760).
2-Hydroxymuconate <=> gamma-Oxalocrotonate (R03966, EC 5.3.2.6). Catalysed by 4-oxalocrotonate tautomerase: DWG20_08250.
3-Oxoadipyl-CoA => Succinyl-CoA + Acetyl-CoA. Succinyl-CoA + Acetyl-CoA <=> CoA + 3-Oxoadipyl-CoA (R00829, EC 2.3.1.16). Catalysed by acetyl-CoA acyltransferase: DWG20_11655.
2-Carboxy-2,5-dihydro-5-oxofuran-2-acetate <=> 2-Oxo-2,3-dihydrofuran-5-acetate. 2-Carboxy-2,5-dihydro-5-oxofuran-2-acetate <=> 2-Oxo-2,3-dihydrofuran-5-acetate + CO2 (R03470, EC 4.1.1.44). Catalysed by 4-carboxymuconolactone decarboxylase: DWG20_07540.
3-Hydroxypimeloyl-CoA => 3-Oxopimeloyl-CoA. 3-Hydroxypimeloyl-CoA + NAD+ <=> 3-Oxopimeloyl-CoA + NADH + H+ (R05305, EC 1.1.1.35). Catalysed by 3-hydroxyacyl-CoA dehydrogenase: DWG20_11650.
3-Oxopimeloyl-CoA => Glutaryl-CoA. 3-Oxopimeloyl-CoA + CoA <=> Glutaryl-CoA + Acetyl-CoA (R05586, EC 2.3.1.16). Catalysed by acetyl-CoA acyltransferase: DWG20_11655.
Glutaryl-CoA => Crotonoyl-CoA. Glutaryl-CoA + Electron-transferring flavoprotein <=> Crotonoyl-CoA + Reduced electron-transferring flavoprotein + CO2 (R02488, EC 1.3.8.6). Catalysed by glutaryl-CoA dehydrogenase: DWG20_02835.
Acetoacetyl-CoA => Acetyl-CoA. 2 Acetyl-CoA <=> CoA + Acetoacetyl-CoA (R00238, EC 2.3.1.16, 2.3.1.9). Catalysed by acetyl-CoA C-acetyltransferase: DWG20_13770, DWG20_10520; acetyl-CoA acyltransferase: DWG20_11655.

The pathway described above: Benzoate degradation - Crenobacter cavernae
KEGG pathway ccah00362
Class: Metabolism > Xenobiotics biodegradation and metabolism
